L-tryptophan biosynthesis in Xylophilus rhododendri

Class: Amino-acid biosynthesis. Proteins placed by automatic annotation (unreviewed entries).

Sub-pathway: L-tryptophan from chorismate
Step 1 of 5: anthranilate synthase (EC 4.1.3.27). Genes: trpE (GT347_11925, A0A857J6C4)
  chorismate + L-glutamine = anthranilate + pyruvate + L-glutamate + H(+) [RHEA:21732]
Step 2 of 5: anthranilate phosphoribosyltransferase (EC 2.4.2.18). Genes: trpD (GT347_11915, A0A857J4M9)
  N-(5-phospho-beta-D-ribosyl)anthranilate + diphosphate = 5-phospho-alpha-D-ribose 1-diphosphate + anthranilate [RHEA:11768]
Step 3 of 5: phosphoribosylanthranilate isomerase (EC 5.3.1.24). Genes: trpF (GT347_23700, A0A857JC14)
  N-(5-phospho-beta-D-ribosyl)anthranilate = 1-(2-carboxyphenylamino)-1-deoxy-D-ribulose 5-phosphate [RHEA:21540]
Step 4 of 5: indole-3-glycerol-phosphate synthase (EC 4.1.1.48). Genes: trpC (GT347_11910, A0A857J4C6)
  1-(2-carboxyphenylamino)-1-deoxy-D-ribulose 5-phosphate + H(+) = (1S,2R)-1-C-(indol-3-yl)glycerol 3-phosphate + CO2 + H2O [RHEA:23476]
Step 5 of 5: tryptophan synthase (EC 4.2.1.20). Genes: trpB (GT347_23695, A0A857J9L8), trpA (GT347_23690, A0A857JC92)
  (1S,2R)-1-C-(indol-3-yl)glycerol 3-phosphate + L-serine = D-glyceraldehyde 3-phosphate + L-tryptophan + H2O [RHEA:10532]
